Pathway: Peptidoglycan biosynthesis - Luteimonas granuli
KEGG pathway lug00550
Organism: Luteimonas granuli (Prokaryotes > Bacteria > other Gammaproteobacteria > Luteimonas)
Derived from the reference map by orthology, which does not show that the pathway is active here.
Only part of this genome's gene assignments is listed here.
Class: Metabolism > Glycan biosynthesis and metabolism

[Reactions]
* UDP-N-acetyl-alpha-D-glucosamine => UDP-N-acetyl-3-(1-carboxyvinyl)-D-glucosamine. Phosphoenolpyruvate + UDP-N-acetyl-alpha-D-glucosamine <=> UDP-N-acetyl-3-(1-carboxyvinyl)-D-glucosamine + Orthophosphate (R00660, EC 2.5.1.7). Catalysed by UDP-N-acetylglucosamine 1-carboxyvinyltransferase: murA (FPZ22_04380).
* UDP-N-acetylmuramoyl-L-alanyl-gamma-D-glutamyl-L-lysine + D-Alanyl-D-alanine => UDPMurNAc(oyl-L-Ala-D-gamma-Glu-L-Lys-D-Ala-D-Ala). ATP + UDP-N-acetylmuramoyl-L-alanyl-gamma-D-glutamyl-L-lysine + D-Alanyl-D-alanine <=> ADP + Orthophosphate + UDPMurNAc(oyl-L-Ala-D-gamma-Glu-L-Lys-D-Ala-D-Ala) (R04573, EC 6.3.2.10). Catalysed by UDP-N-acetylmuramoyl-tripeptide--D-alanyl-D-alanine ligase: murF (FPZ22_09785).
* UDP-N-acetylmuramoyl-L-alanyl-gamma-D-glutamyl-meso-2,6-diaminopimelate + D-Alanyl-D-alanine => UDP-N-acetylmuramoyl-L-alanyl-D-glutamyl-6-carboxy-L-lysyl-D-alanyl-D-alanine. ATP + UDP-N-acetylmuramoyl-L-alanyl-gamma-D-glutamyl-meso-2,6-diaminopimelate + D-Alanyl-D-alanine <=> ADP + Orthophosphate + UDP-N-acetylmuramoyl-L-alanyl-D-glutamyl-6-carboxy-L-lysyl-D-alanyl-D-alanine (R04617, EC 6.3.2.10). Catalysed by UDP-N-acetylmuramoyl-tripeptide--D-alanyl-D-alanine ligase: murF.
* UDP-N-acetylmuramoyl-L-alanine => UDP-N-acetyl-alpha-D-muramoyl-L-alanyl-L-glutamate. ATP + UDP-N-acetylmuramoyl-L-alanine + L-Glutamate <=> ADP + Orthophosphate + UDP-N-acetyl-alpha-D-muramoyl-L-alanyl-L-glutamate (R12272, EC 6.3.2.53). Catalysed by UDP-N-acetylmuramoyl-L-alanine---L-glutamate ligase: FPZ22_04125.
* D-Alanine <=> D-Alanyl-D-alanine. ATP + 2 D-Alanine <=> ADP + Orthophosphate + D-Alanyl-D-alanine (R01150, EC 6.3.2.4). Catalysed by D-alanine-D-alanine ligase: FPZ22_09805.
* trans,trans-Farnesyl diphosphate => di-trans,poly-cis-Undecaprenyl diphosphate. trans,trans-Farnesyl diphosphate + 8 Isopentenyl diphosphate <=> di-trans,poly-cis-Undecaprenyl diphosphate + 8 Diphosphate (R06447, EC 2.5.1.31). Catalysed by undecaprenyl diphosphate synthase: uppS (FPZ22_01610).

[Other genes on the map]
* ftsW (FPZ22_09795): peptidoglycan glycosyltransferase [K03588; EC 2.4.99.28]
* mtgA (FPZ22_04605): peptidoglycan glycosyltransferase [K03814; EC 2.4.99.28]
* pbpC (FPZ22_13185): penicillin-binding protein 1C [K05367; EC 2.4.99.28]
* mrdA (FPZ22_08730): penicillin-binding protein 2 [K05515; EC 3.4.16.4]
* rodA (FPZ22_08735): peptidoglycan glycosyltransferase [K05837; EC 2.4.99.28]
* FPZ22_08750: D-alanyl-D-alanine carboxypeptidase [K07258; EC 3.4.16.4]
* FPZ22_04335: D-alanyl-D-alanine carboxypeptidase family protein [K07260; EC 3.4.17.14]
